Amino acid metabolism > biosynthesis > glutamate family > glutamate-derived amino acids > arginine > argininosuccinate synthetase
Vanilla planifolia, MapMan bin assignment (PLAZA 5.0)

Identifier: 4.1.1.1.2.3
Parent bin: Amino acid metabolism > biosynthesis > glutamate family > glutamate-derived amino acids > arginine

Genes assigned to this bin (2):
- HPP92_001246
- HPP92_001262
